A KEGG organism pathway
Organism: Streptantibioticus cattleyicolor NRRL 8057 = DSM 46488 (Prokaryotes > Bacteria > Actinomycetota > Streptantibioticus)
Projected from a reference pathway through KEGG orthologs, so not all of it need apply to this organism.

[Reactions]
* di-trans,poly-cis-Undecaprenyl diphosphate => di-trans,poly-cis-Undecaprenyl phosphate. di-trans,poly-cis-Undecaprenyl diphosphate + H2O <=> di-trans,poly-cis-Undecaprenyl phosphate + Orthophosphate (R05627, EC 3.6.1.27). Catalysed by undecaprenyl-diphosphatase: uppP (SCAT_4966); undecaprenyl-diphosphatase: SCAT_2583.
* UDP-N-acetyl-D-glucosamine + di-trans,poly-cis-Undecaprenyl phosphate => N-Acetyl-alpha-D-glucosaminyl-diphospho-ditrans,octacis-undecaprenol. UDP-N-acetyl-D-glucosamine + di-trans,poly-cis-Undecaprenyl phosphate <=> N-Acetyl-alpha-D-glucosaminyl-diphospho-ditrans,octacis-undecaprenol + UMP (R12859, EC 2.7.8.33). Catalysed by UDP-GlcNAc:undecaprenyl-phosphate/decaprenyl-phosphate GlcNAc-1-phosphate transferase: rfe (SCAT_4187).
* CDP-glycerol + 4-O-[(2R)-1-Glycerophospho]-N-acetyl-beta-D-mannosaminyl-(1->4)-N-acetyl-alpha-D-glucosaminyl-diphospho-ditrans,octacis-undecaprenol => PolyGroP-WTA. n CDP-glycerol + 4-O-[(2R)-1-Glycerophospho]-N-acetyl-beta-D-mannosaminyl-(1->4)-N-acetyl-alpha-D-glucosaminyl-diphospho-ditrans,octacis-undecaprenol <=> n CMP + PolyGroP-WTA (R12861, EC 2.7.8.12). Catalysed by CDP-glycerol glycerophosphotransferase: tagF (SCAT_4238).

Name of this pathway: Teichoic acid biosynthesis - Streptantibioticus cattleyicolor NRRL 8057 = DSM 46488
KEGG pathway sct00552
Class: Metabolism > Glycan biosynthesis and metabolism
